Organism: Streptomyces pactum. Proteins placed by automatic annotation (unreviewed entries).

Other members. Genes: B1H29_25320 (A0A1S6JDB3), B1H29_25350 (A0A1S6JDC2)

Pathway: L-arabinan degradation (glycan metabolism) in Streptomyces pactum.
